Regulon: Araip.T6JQ7 targets (part 1 of 3)
Species: Arachis ipaensis
Database: PlantRegMap
Method: promoter motif matches that lie in conserved elements or pass the FunTFBS conservation filter

Targets with a functional binding site (FunTFBS) (925):
Araip.G3FGY, Araip.1JZ7R, Araip.RZ2KY, Araip.CL2BR, Araip.P5TWT, Araip.HF56B, Araip.3E86P, Araip.96LA6, Araip.YFG6L, Araip.VVJ9F, Araip.U7E4D, Araip.HR04K, Araip.W7ZK1, Araip.UY4GC, Araip.KWB60, Araip.2CM48, Araip.URC8W, Araip.FQB0Y, Araip.V4DDW, Araip.PWA9J, Araip.G5SR2, Araip.Z9A08, Araip.M3AND, Araip.L2IUK, Araip.V0BSS,
Araip.PZU1E, Araip.7S8I3, Araip.B8YL1, Araip.0Z6G1, Araip.X2AQN, Araip.SPI6Z, Araip.U19Z4, Araip.60R7H, Araip.M0GMD, Araip.KX7T5, Araip.U7IME, Araip.S5HFC, Araip.Q10LZ, Araip.RE8JQ, Araip.5ZD7S, Araip.5A2YM, Araip.IEW6X, Araip.QV2XR, Araip.B17D6, Araip.CJA1A, Araip.I5GFF, Araip.Y77BH, Araip.64IP1, Araip.UEG37, Araip.LG0AB,
Araip.T85EQ, Araip.WEQ20, Araip.FVP2Y, Araip.KX3YK, Araip.94II3, Araip.KJZ02, Araip.U1IEA, Araip.HY7X8, Araip.NB7HU, Araip.F0XBV, Araip.1V6J8, Araip.IA4XE, Araip.V1ZMF, Araip.R3I3B, Araip.FD86Q, Araip.P0JZP, Araip.ADV95, Araip.J3KIF, Araip.SX44N, Araip.X3S5Z, Araip.MGW36, Araip.CG1RC, Araip.J07QT, Araip.TGY5S, Araip.YRL80,
Araip.VL0QT, Araip.YJ4K8, Araip.1XD1R, Araip.J2LHI, Araip.X36BM, Araip.PE5QA, Araip.FG41D, Araip.6QW2Y, Araip.IQB8N, Araip.RUD0N, Araip.D12QQ, Araip.EX6Z4, Araip.UK98N, Araip.U0RGK, Araip.KV5EI, Araip.L5Q1X, Araip.1E1W9, Araip.B43HB, Araip.S6D55, Araip.X3N2R, Araip.49LMI, Araip.MR3VC, Araip.G1WPG, Araip.GZ0W4, Araip.G5RGK,
Araip.N37QM, Araip.KE2TZ, Araip.YX1DI, Araip.E5CFM, Araip.5PB4V, Araip.M6JHF, Araip.6CM4Y, Araip.S52ED, Araip.LEP4V, Araip.P6MBI, Araip.BF79E, Araip.55LLV, Araip.H1H0R, Araip.Y7I76, Araip.UZ4WB, Araip.JR6RT, Araip.0BK05, Araip.ZQ8KD, Araip.M4AD5, Araip.X67MZ, Araip.6FX4N, Araip.ZDE30, Araip.UZ11J, Araip.JNQ72, Araip.YX0FE,
Araip.MIW8P, Araip.TE2XH, Araip.VE0EE, Araip.JY0X0, Araip.W1B6L, Araip.DD0BF, Araip.X1BFI, Araip.84KAA, Araip.9T02K, Araip.FR0CD, Araip.6U39M, Araip.1BU68, Araip.6S389, Araip.7LJ7S, Araip.NZ7RX, Araip.QJ1VS, Araip.3ND6D, Araip.F1U8Y, Araip.TFB0E, Araip.6B9LC, Araip.7F7Y9, Araip.5J704, Araip.UV12P, Araip.AMQ90, Araip.IY722,
Araip.LUP74, Araip.BXY3B, Araip.S31YT, Araip.B0I4X, Araip.1SE6K, Araip.V6H5L, Araip.PQA29, Araip.XA9ZV, Araip.Z7ZY4, Araip.58GE6, Araip.J456C, Araip.13K29, Araip.IHD8T, Araip.6SW2U, Araip.NDC5N, Araip.28FH4, Araip.YF8VF, Araip.94QR3, Araip.RP776, Araip.M5DKY, Araip.UGL36, Araip.I3PUC, Araip.0AN9G, Araip.VG2TJ, Araip.PU762,
Araip.TK42Q, Araip.V0LZN, Araip.0279H, Araip.5WM90, Araip.7N42P, Araip.S5YU2, Araip.39F7N, Araip.Y7QVC, Araip.L7MY1, Araip.179L2, Araip.5Q814, Araip.RC9RM, Araip.B6JKY, Araip.EIT18, Araip.QAK0G, Araip.P0E59, Araip.K8NYK, Araip.ID7EL, Araip.ZW8SE, Araip.53FAG, Araip.QI8AG, Araip.ZAM8H, Araip.1CM43, Araip.HIE0T, Araip.2D88X,
Araip.914L5, Araip.3EZ7B, Araip.A0YGN, Araip.N986Z, Araip.16NHL, Araip.18KVG, Araip.X4RBZ, Araip.0P41J, Araip.J8RG7, Araip.V2N95, Araip.GUW45, Araip.VRX0G, Araip.IHW4T, Araip.WXN4V, Araip.DL3JN, Araip.BX9LD, Araip.XCF83, Araip.U3PCH, Araip.X4K1T, Araip.IFZ6F, Araip.PAD1A, Araip.I6HFL, Araip.WB0T6, Araip.TUY4W, Araip.TC6XX,
Araip.KD41Z, Araip.MXV6P, Araip.W1HNL, Araip.L5QI4, Araip.H1DVX, Araip.3N98A, Araip.MX7X7, Araip.00K86, Araip.BCB3P, Araip.IAX0I, Araip.Q3TVW, Araip.M9G1F, Araip.18PWY, Araip.Z3HBF, Araip.80HMH, Araip.LL7JP, Araip.Y3K3M, Araip.K9RPQ, Araip.D5C8X, Araip.11GU1, Araip.MW77J, Araip.YD8WA, Araip.P89ES, Araip.2B2KN, Araip.E13W5,
Araip.WK2XK, Araip.AP9BE, Araip.FXL8U, Araip.YN5F9, Araip.4F7TS, Araip.HQ9VR, Araip.K7XAG, Araip.VGU5W, Araip.6Q5LU, Araip.PK7I3, Araip.JMV2S, Araip.G5FLL, Araip.D0W2M, Araip.ZWF74, Araip.Z6494, Araip.PD40Z, Araip.V3N9B, Araip.65I8T, Araip.SHF9D, Araip.2F9YY, Araip.U4VFI, Araip.KDI4V, Araip.UDU7A, Araip.FTZ36, Araip.7G4BN,
Araip.CCQ3W, Araip.PM65M, Araip.M666C, Araip.EZE79, Araip.TS98M, Araip.F2FA8, Araip.GU9EZ, Araip.L48D0, Araip.UHP7I, Araip.W4RXR, Araip.6787A, Araip.UHT33, Araip.C7YB2, Araip.768N6, Araip.12XQ6, Araip.R86Y3, Araip.0I565, Araip.FH7E9, Araip.NT6TK, Araip.GGJ75, Araip.Q25FI, Araip.II7P2, Araip.81MG0, Araip.YW7EV, Araip.4TH2S,
Araip.QMS45, Araip.VJ1G3, Araip.F2TKY, Araip.ENB6Y, Araip.RB200, Araip.7WR4T, Araip.M07CI, Araip.N2GVW, Araip.3Z6CU, Araip.0XT2W, Araip.5R1LV, Araip.0HT7P, Araip.7W420, Araip.G2Y3C, Araip.HD11F, Araip.SX4W8, Araip.YLS1F, Araip.J8JYF, Araip.RV06T, Araip.TGZ8I, Araip.V75FF, Araip.0QT6E, Araip.E7I46, Araip.M9S6H, Araip.B7ENJ,
Araip.K6QMW, Araip.Z5PVT, Araip.245CB, Araip.DTM34, Araip.QWX6D, Araip.1489S, Araip.PG6NQ, Araip.79R74, Araip.CFP2Q, Araip.CST0S, Araip.K3Z2X, Araip.FGK8H, Araip.KWE8T, Araip.NFB5L, Araip.TU2HQ, Araip.Z7THM, Araip.MU9UP, Araip.D4H7P, Araip.N5E8F, Araip.Q7KAL, Araip.7KF5L, Araip.BT3I1, Araip.L1E1K, Araip.BB229, Araip.4786J,
Araip.2N7Q7, Araip.6D3E7, Araip.KN5WP, Araip.74W77, Araip.9D9FZ, Araip.G83E9, Araip.3W5AL, Araip.UT3QL, Araip.K557K, Araip.20V0X, Araip.MEG12, Araip.73U55, Araip.BI5XQ, Araip.FLC8C, Araip.GB6GD, Araip.E1GNI, Araip.E70JA, Araip.VT36N, Araip.TX47K, Araip.P9S8U, Araip.MDG57, Araip.14358, Araip.S4ZEH, Araip.93EB9, Araip.PVK7D,
Araip.TL0ID, Araip.WC719, Araip.FZW6D, Araip.MH0GE, Araip.IA0Z7, Araip.XR1MP, Araip.1VY1M, Araip.6EA1G, Araip.IM09N, Araip.RI9MK, Araip.KR879, Araip.65K58, Araip.C4FV5, Araip.8IG59, Araip.4Z5AD, Araip.GY2X0, Araip.F3P8N, Araip.290IE, Araip.QHJ79, Araip.IU6WS, Araip.W2DXP, Araip.735YD, Araip.51T0U, Araip.RLU58, Araip.JT07S,
Araip.LAM7P, Araip.I88KK, Araip.X1U9E, Araip.A1LD0, Araip.7KB28, Araip.W6AR2, Araip.H444F, Araip.3S7QC, Araip.LJ1YI, Araip.44KIP, Araip.ASY67, Araip.D0907, Araip.AG0F8, Araip.W8KP6, Araip.39FPQ, Araip.V1MRT, Araip.H4U4H, Araip.C6APD, Araip.Q720A, Araip.467WI, Araip.VL1X7, Araip.8Q7S5, Araip.M3VXI, Araip.70T8A, Araip.8P2ZM,
Araip.VR01E, Araip.S7ZKF, Araip.S0RPF, Araip.SRX3G, Araip.DT4KW, Araip.QZ1ET, Araip.MX7VQ, Araip.5Y2PN, Araip.W0DN8, Araip.F7SV5, Araip.Y9ZBX, Araip.I68CA, Araip.718Y6, Araip.A4AYJ, Araip.L2R4X, Araip.36SP7, Araip.PVF3Y, Araip.049JM, Araip.YRW6P, Araip.Z4IHF, Araip.I6WBX, Araip.Z6G9I, Araip.Y9NJG, Araip.HC8XD, Araip.2Y8GA,
Araip.A45CL, Araip.V8EYX, Araip.F0K9S, Araip.P9NAH, Araip.G6RTW, Araip.D91QG, Araip.AUQ2A, Araip.1G1M0, Araip.GAW16, Araip.M7Q29, Araip.G9RMH, Araip.UL14Y, Araip.XI66D, Araip.F32LM, Araip.85X1W, Araip.9208M, Araip.M724S, Araip.6VJ9V, Araip.T59TA, Araip.QYN1Q, Araip.CQS7D, Araip.IDV7Z, Araip.V1HRY, Araip.CG9IF, Araip.2Q1YJ,
Araip.PI6A4, Araip.L1MJA, Araip.D9ILI, Araip.4KE7S, Araip.7L8HT, Araip.J5XK0, Araip.HF3MP, Araip.D5RW1, Araip.SH76S, Araip.6Y957, Araip.DI6YG, Araip.LSW6W, Araip.E377S, Araip.DAL9A, Araip.TM9KD, Araip.B861E, Araip.U1DSX, Araip.176AR, Araip.FC8D6, Araip.E0DX5, Araip.XUA6K, Araip.9VP23, Araip.45GME, Araip.I4QMN, Araip.J9YK7,
Araip.H63QD, Araip.VL1E0, Araip.SB8SB, Araip.4M266, Araip.QR01G, Araip.HH4NV, Araip.26FIE, Araip.F54I9, Araip.ADB6Z, Araip.JB1PE, Araip.R7ZE8, Araip.IW9L2, Araip.S13M1, Araip.A63ZQ, Araip.NQ4GG, Araip.MBC6T, Araip.MZ01X, Araip.SYR8N, Araip.Z370E, Araip.2G4AH, Araip.5160B, Araip.72Z7N, Araip.LU2PK, Araip.Z36KU, Araip.4N8VM,
Araip.66VDA, Araip.2L714, Araip.CK739, Araip.SH072, Araip.191GY, Araip.3WF3M, Araip.6A4TW, Araip.026EM, Araip.X8QU6, Araip.C3TJS, Araip.57VFW, Araip.BBT8F, Araip.E8531, Araip.LM302, Araip.J8RHM, Araip.5E4A4, Araip.3JS0F, Araip.RY956, Araip.0Y9WP, Araip.CU4DG, Araip.JG9W3, Araip.BMT5Q, Araip.HU6I5, Araip.J4JHJ, Araip.YF7P1,
Araip.PUB53, Araip.X547G, Araip.M6ZJI, Araip.TRG1L, Araip.KBW2A, Araip.HWJ4T, Araip.9VB0F, Araip.4WP6Q, Araip.WRN93, Araip.B5ME0, Araip.9ML2X, Araip.0F13G, Araip.WJX5E, Araip.GGW4P, Araip.79ASB, Araip.X2SJJ, Araip.634WB, Araip.JU0CQ, Araip.29WYZ, Araip.54HF7, Araip.JM070, Araip.JJK48, Araip.6PV1Y, Araip.YU2P6, Araip.8FI20,
Araip.L4AL0, Araip.RW3PC, Araip.X7QJG, Araip.DSI6F, Araip.9D9Z5, Araip.K5ASW, Araip.C4716, Araip.UI1ED, Araip.GJZ58, Araip.9PT7E, Araip.94AE5, Araip.VQ371, Araip.6HA0I, Araip.ZTF4L, Araip.FZ4LB, Araip.F0J5K, Araip.BI95U, Araip.BYN0W, Araip.B16CX, Araip.ZQB6E, Araip.XSE9C, Araip.H52C0, Araip.MW4HG, Araip.A9VQI, Araip.8J30Z,
Araip.Z6V79, Araip.TE8Q1, Araip.YA8KJ, Araip.L4FI7, Araip.V9N10, Araip.NMK92, Araip.88TVT, Araip.3JL2M, Araip.84KVA, Araip.6Y6Y8, Araip.62L3N, Araip.21QV3, Araip.4R8ZS, Araip.5P4LE, Araip.P6WM6, Araip.3J72K, Araip.RK5WX, Araip.5T3IN, Araip.9621C, Araip.90Q1T, Araip.E29VS, Araip.XK8YV, Araip.69H3W, Araip.2A9YP, Araip.2FB74,
Araip.QXG88, Araip.LTH59, Araip.H639W, Araip.PF1MQ, Araip.XV8MW, Araip.AMP65, Araip.1TU1G, Araip.J262V, Araip.IC6BW, Araip.JG8H2, Araip.SJW9P, Araip.1K0LY, Araip.3FA1A, Araip.Y2SW3, Araip.3B4QB, Araip.00P1B, Araip.I0CDT, Araip.RZ2IY, Araip.YK7C2, Araip.AZ9DD, Araip.RGP99, Araip.YIX8M, Araip.DM985, Araip.GD3XI, Araip.KW08V,
Araip.ZT249, Araip.ZSM85, Araip.D4XY0, Araip.A87RC, Araip.VWG1D, Araip.SUY4X, Araip.3TN6J, Araip.SF3ME, Araip.MM6Q1, Araip.TI9DK, Araip.ME042, Araip.70UIF, Araip.C4YLK, Araip.M5UI9, Araip.Y9N8B, Araip.W57YW, Araip.3W093, Araip.7SE58, Araip.3J0VQ, Araip.CLW13, Araip.20YCV, Araip.I3K3F, Araip.SW0VG, Araip.GFC68, Araip.BI1QT,
Araip.IWQ35, Araip.7P4U9, Araip.H8C7N, Araip.AP7L0, Araip.Y3AYB, Araip.GEE0K, Araip.RVY58, Araip.9G1FN, Araip.Z8EWD, Araip.G7BK2, Araip.XI0SB, Araip.P8YRX, Araip.ZBG1V, Araip.3C3HJ, Araip.V4D1L, Araip.QI7I6, Araip.QHS45, Araip.XXE31, Araip.C3D0C, Araip.6BD9J, Araip.E607S, Araip.Z9E6P, Araip.78G8P, Araip.HM5IL, Araip.86NLQ,
Araip.Y05VN, Araip.4B8IV, Araip.JVY0J, Araip.9JP8R, Araip.KSG9E, Araip.K03PB, Araip.TF5BT, Araip.FI684, Araip.67K5R, Araip.J1NDX, Araip.GL06B, Araip.8Q65G, Araip.1FL9M, Araip.5P8B2, Araip.3TF4X, Araip.BHJ4H, Araip.G8QUM, Araip.V3WGE, Araip.X4NJB, Araip.369LH, Araip.P7YCF, Araip.X3RA2, Araip.GX0I2, Araip.Y8Q32, Araip.0FY9Y,
Araip.722IL, Araip.52T5B, Araip.17ZYU, Araip.J82UY, Araip.G1GMX, Araip.05NRY, Araip.WNV2C, Araip.4D3XR, Araip.ZXR6U, Araip.EM3T8, Araip.UW1RQ, Araip.ME1VE, Araip.1T874, Araip.K5C49, Araip.LA6RB, Araip.32TI1, Araip.H1YW5, Araip.9XR5N, Araip.Q3CU1, Araip.UM9DW, Araip.FRI7H, Araip.XH35E, Araip.TYI8J, Araip.BG3FS, Araip.VJ5LB,
Araip.NVV9S, Araip.R0RBL, Araip.J61RH, Araip.E5HYY, Araip.7PD4P, Araip.J6ZJ6, Araip.7L9YW, Araip.15SZB, Araip.2W24M, Araip.4M6FA, Araip.KBI5C, Araip.FP5XW, Araip.32EWF, Araip.5JT26, Araip.2MJ5K, Araip.QHS2D, Araip.D4DUF, Araip.X3I39, Araip.KRL84, Araip.HZV0K, Araip.ZH9GA, Araip.8WA63, Araip.8Q1DE, Araip.TV7P9, Araip.M39BZ,
Araip.7JX0P, Araip.1D00K, Araip.S2EYP, Araip.CS6U0, Araip.6328V, Araip.N86EW, Araip.T94L4, Araip.73E4Y, Araip.G2KFT, Araip.IQ4XK, Araip.SJU82, Araip.H2GQW, Araip.Y9LVV, Araip.3ZG4X, Araip.H6BDK, Araip.QY1I3, Araip.LX5YD, Araip.DJY4X, Araip.HYM8C, Araip.BR458, Araip.W8ZW4, Araip.QK4T6, Araip.567RF, Araip.CX9DW, Araip.A6LYP,
Araip.8K74T, Araip.HR0JZ, Araip.M8PM2, Araip.R7T2B, Araip.70P3T, Araip.XYY30, Araip.41CUC, Araip.JA46J, Araip.27FTE, Araip.C7I2V, Araip.36SH1, Araip.5PL7R, Araip.H55D8, Araip.9358A, Araip.YKJ2J, Araip.2G27W, Araip.GIZ2X, Araip.XC60F, Araip.AZ4PD, Araip.Q2E53, Araip.2P7BE, Araip.LMH28, Araip.545HB, Araip.P54QG, Araip.DX8QW,
Araip.TV5CN, Araip.KBB4W, Araip.YF2QF, Araip.S3ICP, Araip.64YJ8, Araip.ZN6UI, Araip.0A24V, Araip.DV8IK, Araip.A6QWC, Araip.PK96U, Araip.C51U8, Araip.XFD5U, Araip.C1GAZ, Araip.BSR48, Araip.Z770I, Araip.U26LB, Araip.MMJ7G, Araip.HR7AZ, Araip.LX528, Araip.ZR1EV, Araip.G2WXB, Araip.IVP6L, Araip.ZD4VN, Araip.QYZ6U, Araip.R4L22,
Araip.7C9F8, Araip.ZZ3SQ, Araip.LSV72, Araip.V2PZ0, Araip.8J6CU, Araip.L4GEP, Araip.G8H3T, Araip.YZ7MJ, Araip.BV0MU, Araip.3P5TL, Araip.R2KG3, Araip.Y99KJ, Araip.F5HRN, Araip.J6DER, Araip.WF1YB, Araip.0X9M4, Araip.JNP77, Araip.5FY0D, Araip.36D69, Araip.L8E8C, Araip.81KJR, Araip.9M3FZ, Araip.C98YG, Araip.GX2KE, Araip.D1E07,
Araip.0V3N6, Araip.970Q7, Araip.JRV2L, Araip.QX18T, Araip.D2S2M, Araip.SW89G, Araip.VS9P5, Araip.QW7N0, Araip.1V5ZI, Araip.P20M1, Araip.KZW5B, Araip.1J2S6, Araip.QV428, Araip.UT7JV, Araip.PE37B, Araip.6218J, Araip.J8W35, Araip.WTU6Y, Araip.F0D74, Araip.XY5S3, Araip.LWL9U, Araip.TM6YJ, Araip.93WG4, Araip.U7IR9, Araip.UQ6YY,
Araip.67HK3, Araip.L919X, Araip.Z3YT1, Araip.QP6UK, Araip.6HW1F, Araip.Y7IQI, Araip.136S0, Araip.EN1G0, Araip.XMN4H, Araip.IU5DS, Araip.FZA03, Araip.6NZ59, Araip.F8IA2, Araip.37EUG, Araip.XEB47, Araip.Z5AZ3, Araip.HUI6H, Araip.H1Y7A, Araip.9N4U7, Araip.XVM77, Araip.D0YN7, Araip.U7ZF0, Araip.BLH6F, Araip.T8SMM, Araip.V0N49

Targets with a motif in a conserved element (4348):
Araip.0015C, Araip.002AG, Araip.00FG1, Araip.00IMV, Araip.00N69, Araip.01AT6, Araip.01FK9, Araip.01KW3, Araip.01NMU, Araip.01RC7, Araip.01ZYD, Araip.024LQ, Araip.02BZC, Araip.02H3W, Araip.02L76, Araip.02LQ0, Araip.02MA2, Araip.02P6R, Araip.02YB0, Araip.03374, Araip.035HF, Araip.036NH, Araip.03DL3, Araip.03GMA, Araip.03Q00,
Araip.03QGA, Araip.03SU2, Araip.03W6H, Araip.0427K, Araip.044E8, Araip.047LL, Araip.047SZ, Araip.04KZI, Araip.04UXT, Araip.04ZYD, Araip.0501Y, Araip.054KN, Araip.0550V, Araip.05CR0, Araip.05GPA, Araip.05GPN, Araip.05VDY, Araip.05VR1, Araip.06JXX, Araip.06WA5, Araip.075RC, Araip.07HG5, Araip.08BHZ, Araip.08NIQ, Araip.08Z17,
Araip.09ED6, Araip.09KBD, Araip.09PBC, Araip.09REL, Araip.09SBJ, Araip.09U9X, Araip.09VK0, Araip.0A4CX, Araip.0A5UL, Araip.0AE9S, Araip.0B12L, Araip.0B4QP, Araip.0BG7L, Araip.0CX4I, Araip.0D136, Araip.0D7B5, Araip.0DH7Y, Araip.0DZ5U, Araip.0E1CP, Araip.0E20A, Araip.0E8VY, Araip.0ED5A, Araip.0EQ2M, Araip.0EU6J, Araip.0F5DZ,
Araip.0F5SG, Araip.0G4QL, Araip.0H44R, Araip.0HH31, Araip.0HS5R, Araip.0I82K, Araip.0J7GI, Araip.0K3I7, Araip.0K8H9, Araip.0K8PD, Araip.0KQ1A, Araip.0L8ZM, Araip.0LC57, Araip.0LF7A, Araip.0M669, Araip.0MR58, Araip.0MT43, Araip.0NC5B, Araip.0NJ3R, Araip.0P39S, Araip.0Q069, Araip.0QI44, Araip.0RR55, Araip.0S353, Araip.0S3JI,
Araip.0S5VX, Araip.0SL9L, Araip.0U07W, Araip.0UE2T, Araip.0UQ5V, Araip.0W17Y, Araip.0W21P, Araip.0W3FE, Araip.0W4C0, Araip.0W88B, Araip.0WJ27, Araip.0XQ95, Araip.0Y0MB, Araip.0Y7SZ, Araip.0YF6N, Araip.0YG9Z, Araip.0Z2J6, Araip.0Z7H8, Araip.0ZF73, Araip.104TZ, Araip.105BD, Araip.10A0F, Araip.10BCN, Araip.10CZT, Araip.10IZ5,
Araip.10YD3, Araip.112MW, Araip.1196H, Araip.11N45, Araip.11TYZ, Araip.11Z50, Araip.125I6, Araip.12IR2, Araip.12PK8, Araip.132QM, Araip.13BMY, Araip.13IYH, Araip.13LTB, Araip.13PV5, Araip.13YYL, Araip.14D4T, Araip.14HQ9, Araip.14HTV, Araip.14NBL, Araip.14WNT, Araip.15EF2, Araip.15F3V, Araip.15H5I, Araip.15K52, Araip.15P27,
Araip.15ZIV, Araip.160V1, Araip.1626V, Araip.16X6W, Araip.172DZ, Araip.17822, Araip.17DMG, Araip.17FMZ, Araip.17KN5, Araip.1806R, Araip.18474, Araip.186SX, Araip.187W4, Araip.18BBV, Araip.18J4Y, Araip.190W9, Araip.1942F, Araip.1945H, Araip.19472, Araip.196ZY, Araip.197DB, Araip.19SP2, Araip.1A0FT, Araip.1A32N, Araip.1AP9K,
Araip.1BL7S, Araip.1BW4F, Araip.1CT1Y, Araip.1D0VV, Araip.1D2DF, Araip.1D55M, Araip.1D5WV, Araip.1DM57, Araip.1EI48, Araip.1EY6A, Araip.1F30Z, Araip.1FG0Z, Araip.1G3RP, Araip.1G6KZ, Araip.1G88E, Araip.1H1H0, Araip.1H31M, Araip.1H42L, Araip.1HV1C, Araip.1I15S, Araip.1IN9X, Araip.1IZ9E, Araip.1J1EK, Araip.1J28K, Araip.1J4SW,
Araip.1J5DG, Araip.1J5J5, Araip.1J5NF, Araip.1JL4U, Araip.1JP91, Araip.1JZ0D, Araip.1K2AG, Araip.1K5KM, Araip.1K6LL, Araip.1KE3S, Araip.1L5EA, Araip.1LA75, Araip.1LK4K, Araip.1M1VI, Araip.1ML5Q, Araip.1N0ZE, Araip.1N91A, Araip.1P1MT, Araip.1P939, Araip.1PQ05, Araip.1Q1XN, Araip.1RD67, Araip.1RN8G, Araip.1RV5S, Araip.1RY0E,
Araip.1S1BX, Araip.1S2UY, Araip.1S3KU, Araip.1S76R, Araip.1S8DQ, Araip.1S998, Araip.1SD1B, Araip.1SE0H, Araip.1SZ7Q, Araip.1T0P0, Araip.1T433, Araip.1TK9C, Araip.1TV32, Araip.1U1PJ, Araip.1U8TI, Araip.1UW8I, Araip.1V8ZP, Araip.1V9KM, Araip.1VK73, Araip.1W5SS, Araip.1Z0SD, Araip.1Z8DE, Araip.1ZG04, Araip.207MI, Araip.20AJ7,
Araip.20FU5, Araip.20PML, Araip.20S97, Araip.20T4P, Araip.20VGU, Araip.20WLX, Araip.20WN4, Araip.210SZ, Araip.2179M, Araip.219HB, Araip.21HS2, Araip.21JG8, Araip.21M98, Araip.21SG0, Araip.21TTJ, Araip.21V2Q, Araip.220UP, Araip.227GZ, Araip.22RE4, Araip.22RGK, Araip.22U9L, Araip.22WUB, Araip.22ZRY, Araip.233C9, Araip.238IA,
Araip.23CTC, Araip.23CWA, Araip.23JXT, Araip.24JYL, Araip.24K33, Araip.24PM4, Araip.24S3M, Araip.25AA9, Araip.25VU1, Araip.25WTQ, Araip.263EM, Araip.26HJE, Araip.26T6F, Araip.26WAH, Araip.26WUC, Araip.26X04, Araip.273K6, Araip.274S3, Araip.277V7, Araip.27R71, Araip.27XCZ, Araip.286RN, Araip.28KXR, Araip.28Q2M, Araip.2974Q,
Araip.29FD2, Araip.2A5BK, Araip.2BE6W, Araip.2C4GY, Araip.2C5BE, Araip.2C9XR, Araip.2CB7A, Araip.2CH00, Araip.2D8LN, Araip.2D919, Araip.2EA83, Araip.2EE1X, Araip.2EU3C, Araip.2F21P, Araip.2F2NM, Araip.2FX35, Araip.2G3MC, Araip.2H2MR, Araip.2HD3N, Araip.2I1EM, Araip.2I2P0, Araip.2I7TW, Araip.2IF8M, Araip.2IP70, Araip.2IU3E,
Araip.2J11S, Araip.2L40Y, Araip.2L8Z0, Araip.2LZ3A, Araip.2MQ3C, Araip.2MW81, Araip.2MY0H, Araip.2PV38, Araip.2Q8GH, Araip.2QY5D, Araip.2QZ2I, Araip.2R031, Araip.2R3IJ, Araip.2R6PA, Araip.2R8GF, Araip.2RR3J, Araip.2RY51, Araip.2S92X, Araip.2SE5Z, Araip.2SG7T, Araip.2SM19, Araip.2T4WR, Araip.2T5Q6, Araip.2T7D0, Araip.2U0H9,
Araip.2U0HU, Araip.2U2B9, Araip.2U4CZ, Araip.2U4MN, Araip.2V2JU, Araip.2V2W4, Araip.2VK2R, Araip.2WM0B, Araip.2X2MM, Araip.2X3C3, Araip.2X9U0, Araip.2XW30, Araip.2Y029, Araip.2Z354, Araip.2Z47W, Araip.2ZD9H, Araip.2ZH2U, Araip.305BU, Araip.308FD, Araip.30QH3, Araip.30SUW, Araip.30WUU, Araip.30ZH3, Araip.313YK, Araip.318WG,
Araip.3280G, Araip.32F9I, Araip.32KDE, Araip.32VXM, Araip.32VY0, Araip.32X4C, Araip.32YK0, Araip.33549, Araip.342YB, Araip.34D6V, Araip.34J4X, Araip.34JE3, Araip.350CP, Araip.358EC, Araip.35A9N, Araip.35HRM, Araip.360L9, Araip.36TJC, Araip.36V5W, Araip.374K5, Araip.37JVX, Araip.37MNB, Araip.37NNY, Araip.37R8E, Araip.37S9E,
Araip.37TY6, Araip.383NP, Araip.384UZ, Araip.386PW, Araip.38GSB, Araip.38HH3, Araip.38LZ0, Araip.38UGY, Araip.38ZCB, Araip.390JY, Araip.39F0R, Araip.39HX7, Araip.39I6I, Araip.39MA5, Araip.39RWK, Araip.39YBS, Araip.3A0WE, Araip.3A27H, Araip.3A86R, Araip.3B3VN, Araip.3B5IK, Araip.3BN5S, Araip.3BY9G, Araip.3C7F6, Araip.3D58Z,
Araip.3D6TK, Araip.3E112, Araip.3E8GX, Araip.3ER7A, Araip.3F2A6, Araip.3F7CR, Araip.3F7N8, Araip.3FR3X, Araip.3G7YD, Araip.3GS7S, Araip.3GY2J, Araip.3H5FF, Araip.3H65R, Araip.3HF0J, Araip.3HJ42, Araip.3HX0Q, Araip.3J41B, Araip.3J520, Araip.3J7YT, Araip.3JD9T, Araip.3K0PR, Araip.3KN0A, Araip.3L2I8, Araip.3LG66, Araip.3LM6Y,
Araip.3LN41, Araip.3LR0U, Araip.3M1WU, Araip.3M2TW, Araip.3M7H8, Araip.3M8VR, Araip.3MR67, Araip.3N4EX, Araip.3N5UE, Araip.3N91M, Araip.3NB9J, Araip.3NL4M, Araip.3P0PJ, Araip.3P3GM, Araip.3PF7N, Araip.3PM5L, Araip.3PR6E, Araip.3Q3IL, Araip.3Q5XK, Araip.3QA8W, Araip.3R43V, Araip.3R87M, Araip.3RV82, Araip.3SJ63, Araip.3SJ67,
Araip.3SL7S, Araip.3T3KE, Araip.3T6NQ, Araip.3U68X, Araip.3U7TU, Araip.3U8S3, Araip.3UD39, Araip.3V48G, Araip.3V7F5, Araip.3V7V0, Araip.3V93V, Araip.3V94N, Araip.3VQ60, Araip.3W1Q0, Araip.3W2BR, Araip.3WT58, Araip.3X8WE, Araip.3XD6G, Araip.3Y3FX, Araip.3Y6G5, Araip.3YI3V, Araip.3YS8U, Araip.3Z2Y1, Araip.400UD, Araip.40FF1,
Araip.40GWN, Araip.40IAZ, Araip.40QD7, Araip.41EGI, Araip.41I3N, Araip.41W37, Araip.41YI6, Araip.422GS, Araip.424J8, Araip.4263U, Araip.428N7, Araip.42LGY, Araip.42MR2, Araip.42MZK, Araip.434JJ, Araip.436KL, Araip.43DCR, Araip.43FKD, Araip.43LVD, Araip.43N61, Araip.43P31, Araip.43TSN, Araip.43U91, Araip.43XHM, Araip.445G9,
Araip.449LV, Araip.44BHE, Araip.44KL8, Araip.44M02, Araip.44QBK, Araip.44UYF, Araip.44XGQ, Araip.453HK, Araip.455EU, Araip.45AJX, Araip.45CYE, Araip.45GIV, Araip.45H7C, Araip.45HI9, Araip.45IG7, Araip.45M2I, Araip.45TAK, Araip.46DGX, Araip.46LQV, Araip.46QH3, Araip.46QJW, Araip.46Y3T, Araip.4865L, Araip.488BQ, Araip.489C1,
Araip.48FDM, Araip.48IGB, Araip.48IKT, Araip.48QAF, Araip.497ST, Araip.49E7A, Araip.49GZ0, Araip.49HTJ, Araip.49JT7, Araip.49QGA, Araip.49RA3, Araip.49X50, Araip.4A7MJ, Araip.4AU3V, Araip.4AW6Y, Araip.4BX2B, Araip.4C1AU, Araip.4C713, Araip.4C9AQ, Araip.4CC02, Araip.4CP0D, Araip.4D0TN, Araip.4D2JT, Araip.4D4HG, Araip.4D5UK,
Araip.4DF6D, Araip.4E7T0, Araip.4EW34, Araip.4EY32, Araip.4F9HF, Araip.4G3PJ, Araip.4G9JR, Araip.4HK9X, Araip.4HV2H, Araip.4I0AH, Araip.4I4L7, Araip.4J512, Araip.4J7U0, Araip.4J98H, Araip.4JF3X, Araip.4JH32, Araip.4K05M, Araip.4K0T4, Araip.4KS5C, Araip.4KS9Y, Araip.4KW8X, Araip.4L5AH, Araip.4L7DW, Araip.4LC29, Araip.4LL2N,
Araip.4M6JX, Araip.4M75A, Araip.4M817, Araip.4MJ1J, Araip.4MR3J, Araip.4MZ7T, Araip.4N4X1, Araip.4N7WF, Araip.4NP89, Araip.4P1DQ, Araip.4PT6K, Araip.4Q8UK, Araip.4R5PI, Araip.4R6AS, Araip.4RU0F, Araip.4TI1J, Araip.4TU64, Araip.4TX6Y, Araip.4U5VW, Araip.4V5MM, Araip.4V9G7, Araip.4WF87, Araip.4WS44, Araip.4X4MZ, Araip.4X5QN,
Araip.4X7SR, Araip.4XG15, Araip.4Y0Y0, Araip.4Y1HZ, Araip.4Y3B5, Araip.4Y7U2, Araip.4Z6EL, Araip.4Z9YM, Araip.50B92, Araip.50K7X, Araip.51VQE, Araip.523IT, Araip.524S2, Araip.527SE, Araip.52I8D, Araip.52W96, Araip.52Z90, Araip.52ZAW, Araip.53007, Araip.531WS, Araip.534N7, Araip.535FG, Araip.53C4X, Araip.53HU3, Araip.53JJX,
Araip.53MMF, Araip.53XXU, Araip.5435Q, Araip.54AZC, Araip.54GIS, Araip.54J25, Araip.54WFE, Araip.551UD, Araip.554QA, Araip.55BR3, Araip.55T01, Araip.55WJR, Araip.56053, Araip.562HR, Araip.568TN, Araip.569K3, Araip.56FLV, Araip.56TAV, Araip.56ZHI, Araip.570CR, Araip.57HXG, Araip.57R3H, Araip.57U0F, Araip.5836D, Araip.58BFZ,
Araip.58FK6, Araip.58NSN, Araip.58NZP, Araip.58PH8, Araip.58R6B, Araip.59L2B, Araip.59RAM, Araip.59YT6, Araip.59ZT3, Araip.5BH0B, Araip.5BV8R, Araip.5D56G, Araip.5D5W5, Araip.5D9GX, Araip.5DF3C, Araip.5F043, Araip.5FQ26, Araip.5GY1R, Araip.5H2JG, Araip.5H547, Araip.5HD1T, Araip.5I6LE, Araip.5IS5A, Araip.5J2NZ, Araip.5J7CQ,
Araip.5J7TE, Araip.5JD7H, Araip.5K5XF, Araip.5KD05, Araip.5L08V, Araip.5LV9G, Araip.5M86B, Araip.5MC2N, Araip.5MH5W, Araip.5MK79, Araip.5N34Q, Araip.5N5II, Araip.5PR6L, Araip.5Q10M, Araip.5Q25R, Araip.5R2DZ, Araip.5R4LP, Araip.5RV6K, Araip.5T5JE, Araip.5T62V, Araip.5U3LQ, Araip.5U5QN, Araip.5U6A7, Araip.5U7G7, Araip.5UM8M,
Araip.5V2I2, Araip.5V2ZB, Araip.5V540, Araip.5VR5G, Araip.5W15W, Araip.5WL30, Araip.5X46R, Araip.5Y8KI, Araip.5YG6R, Araip.5YK2F, Araip.5Z0QI, Araip.5Z2JS, Araip.5Z5S4, Araip.601K9, Araip.6035D, Araip.607JH, Araip.608LQ, Araip.609AA, Araip.60DVD, Araip.60GBF, Araip.60HFL, Araip.60J6J, Araip.60LL8, Araip.60SDM, Araip.60VMW,
Araip.60WFR, Araip.60Y07, Araip.61061, Araip.6125S, Araip.615VA, Araip.61K0F, Araip.61N8I, Araip.61T02, Araip.62CH4, Araip.63231, Araip.6338K, Araip.63AIK, Araip.63F23, Araip.63QU3, Araip.63VF8, Araip.645H3, Araip.64DA4, Araip.64F7L, Araip.64K23, Araip.64M0P, Araip.64Q9S, Araip.6517R, Araip.65BCM, Araip.65EGG, Araip.65G3L,
Araip.65H6H, Araip.65HZ4, Araip.65MWM, Araip.660FN, Araip.663SH, Araip.66MBX, Araip.66QY3, Araip.675M1, Araip.67BIA, Araip.67C1Y, Araip.6811R, Araip.685EG, Araip.688UA, Araip.689G8, Araip.68E16, Araip.68FET, Araip.68K5U, Araip.68MTF, Araip.68UU0, Araip.6905E, Araip.69CSX, Araip.6A4J6, Araip.6B1HT, Araip.6B2F0, Araip.6BB3M,
Araip.6BC4J, Araip.6CP6H, Araip.6D0AV, Araip.6D6W6, Araip.6DV57, Araip.6EI1C, Araip.6FE6S, Araip.6FH8T, Araip.6FS7A, Araip.6G3IU, Araip.6GD3B, Araip.6GP1C, Araip.6GZ8W, Araip.6H4KV, Araip.6H516, Araip.6HR2R, Araip.6I0UC, Araip.6I2WZ, Araip.6IB22, Araip.6IK4X, Araip.6IL3I, Araip.6IR1T, Araip.6IS7T, Araip.6IX1X, Araip.6J41K,
Araip.6K01Z, Araip.6K2AJ, Araip.6K2ZY, Araip.6L19K, Araip.6L2F2, Araip.6L8N8, Araip.6LB90, Araip.6LN6S, Araip.6M76J, Araip.6M87Y, Araip.6N7BK, Araip.6NM80, Araip.6P6UG, Araip.6P7VM, Araip.6P9G9, Araip.6P9JS, Araip.6QW9A, Araip.6QX3D, Araip.6R5A3, Araip.6RW05, Araip.6S3JM, Araip.6S70L, Araip.6T6X9, Araip.6TL19, Araip.6U899
